1,4-dihydroxy-2-naphthoate biosynthesis in Geodermatophilus africanus

Class: Quinol/quinone metabolism. Proteins placed by automatic annotation (unreviewed entries).

Sub-pathway: 1,4-dihydroxy-2-naphthoate from chorismate
Step 2 of 7: 2-succinyl-5-enolpyruvyl-6-hydroxy-3-cyclohexene-1-carboxylic-acid synthase (EC 2.2.1.9). Genes: menD (SAMN05660209_02711, A0A1H3JAG6)
  isochorismate + 2-oxoglutarate + H(+) = 5-enolpyruvoyl-6-hydroxy-2-succinyl-cyclohex-3-ene-1-carboxylate + CO2 [RHEA:25593]
Step 4 of 7: o-succinylbenzoate synthase (EC 4.2.1.113). Genes: menC (SAMN05660209_02712, A0A1H3JAM9)
  (1R,6R)-6-hydroxy-2-succinyl-cyclohexa-2,4-diene-1-carboxylate = 2-succinylbenzoate + H2O [RHEA:10196]
Step 6 of 7: 1,4-dihydroxy-2-naphthoyl-CoA synthase (EC 4.1.3.36). Genes: menB (SAMN05660209_04872, A0A1H3QRI9)
  2-succinylbenzoyl-CoA + H(+) = 1,4-dihydroxy-2-naphthoyl-CoA + H2O [RHEA:26562]
